Organism: Actinidia chinensis
Source: MapMan bin assignment (PLAZA 5.0)

Genes assigned to this bin (17):
Actinidia04674, Actinidia04934, Actinidia05899, Actinidia06736, Actinidia07181, Actinidia08953, Actinidia18174, Actinidia18224, Actinidia20503, Actinidia21592, Actinidia23853, Actinidia34483, Actinidia34974, Actinidia36816, Actinidia37669, Actinidia38690, Actinidia38691

MapMan bin: Solute transport > carrier-mediated transport > MFS superfamily > anion transporter (Fabaceae-N70)
Identifier: 24.2.2.16
Parent bin: Solute transport > carrier-mediated transport > MFS superfamily
